Heme O biosynthesis in Nesterenkonia sedimenti

Class: Porphyrin-containing compound metabolism. Proteins placed by automatic annotation (unreviewed entries).

Sub-pathway: heme O from protoheme
Step 1 of 1: heme o synthase (EC 2.5.1.141). Genes: ctaB (HGQ17_01580, A0A7X8TH97)
  heme b + (2E,6E)-farnesyl diphosphate + H2O = Fe(II)-heme o + diphosphate [RHEA:28070]
